Sp_108690_zzkh targets (part 3 of 4)
Spinacia oleracea, PlantRegMap

Method: promoter scan with the factor's binding motif, no further support

Genes with the motif in their promoter, continued:
Sp_107790_doig, Sp_107800_nwrm, Sp_107870_nafr, Sp_107950_dyex, Sp_107960_krdf, Sp_107970_ruzs, Sp_108070_jkga, Sp_108110_cazn, Sp_108120_yrqd, Sp_108150_pyju, Sp_108180_eppp, Sp_108190_idho, Sp_108191z4008, Sp_108200_czmf, Sp_108220_wgwu, Sp_108260_ixnk, Sp_108290_jiie, Sp_108330_sfro, Sp_108360_komm, Sp_108370_teay, Sp_108450_eazq, Sp_108461z4019, Sp_108511z4021, Sp_108530_tqyj, Sp_108550_odpw,
Sp_108660_oqtj, Sp_108670_uuee, Sp_108690_zzkh, Sp_108700_qnie, Sp_108701z4033, Sp_108721z4034, Sp_108770_muai, Sp_108791z4038, Sp_108870_qwys, Sp_108881z4042, Sp_108910_xgxp, Sp_108920_njaw, Sp_108930_ewrq, Sp_108950_kwxu, Sp_109000_wfhr, Sp_109010_hgce, Sp_109021z4046, Sp_109030_sqej, Sp_109140_hrno, Sp_109280_fyyc, Sp_109320_qydu, Sp_109361z4061, Sp_109390_yyeg, Sp_109461z4073, Sp_109530_usgz,
Sp_109550_ftcg, Sp_109570_rfyn, Sp_109600_ecdr, Sp_109620_ruom, Sp_109690_nzcz, Sp_109700_rwgk, Sp_109840_wtzj, Sp_109870_cdmq, Sp_109900_wtyw, Sp_109930_qyzd, Sp_109940_nnud, Sp_109990_stww, Sp_110010_sguf, Sp_110020_oqyg, Sp_110030_njna, Sp_110050_shik, Sp_110070_egit, Sp_110090_qqji, Sp_110100_some, Sp_110230_essf, Sp_110280_toqj, Sp_110281z4107, Sp_110340_ismd, Sp_110380_hdex, Sp_110431z4115,
Sp_110440_fumj, Sp_110460_hfys, Sp_110490_zjeo, Sp_110650_hpfd, Sp_110660_ynxy, Sp_110690_skox, Sp_110701z4127, Sp_110790_nzzh, Sp_110840_dywq, Sp_110870_ixfp, Sp_110880_aptz, Sp_110980_agia, Sp_110990_oyjz, Sp_111000_egoh, Sp_111020_feua, Sp_111040_mkxq, Sp_111120_ynry, Sp_111130_haut, Sp_111140_nmmz, Sp_111240_kymd, Sp_111270_hwee, Sp_111290_sxpq, Sp_111301z4180, Sp_111311z4186, Sp_111340_mopw,
Sp_111350_mqfe, Sp_111360_enex, Sp_111390_dnnq, Sp_111420_jfzz, Sp_111440_ujnx, Sp_111460_qama, Sp_111470_unkk, Sp_111480_odhz, Sp_111500_pcwo, Sp_111530_yozk, Sp_111550_ormc, Sp_111630_ejwm, Sp_111640_tmsu, Sp_111660_oyae, Sp_111670_dzzk, Sp_111720_dafq, Sp_111730_eoxx, Sp_111760_txyq, Sp_111800_fumr, Sp_111830_yyhh, Sp_111840_znij, Sp_111841z4221, Sp_111860_iztj, Sp_111880_mrec, Sp_111900_hdgo,
Sp_111910_rhjw, Sp_112000_dhwu, Sp_112011z4228, Sp_112050_jnmu, Sp_112120_yjqw, Sp_112130_tzjk, Sp_112150_wusp, Sp_112180_zgng, Sp_112190_ayan, Sp_112200_ngun, Sp_112210_cyhg, Sp_112211z4234, Sp_112220_jzck, Sp_112230_pkwo, Sp_112240_edud, Sp_112241z4237, Sp_112270_ntpo, Sp_112280_pyyk, Sp_112310_ojpe, Sp_112340_phoc, Sp_112350_orkq, Sp_112380_ogiq, Sp_112390_ttwy, Sp_112490_axrg, Sp_112530_htow,
Sp_112550_ewzz, Sp_112560_upqa, Sp_112571z4250, Sp_112571z4251, Sp_112610_spgm, Sp_112631z4271, Sp_112700_uizy, Sp_112720_jcmg, Sp_112750_wmxx, Sp_112800_jfpo, Sp_112810_ngdr, Sp_112830_eacw, Sp_112850_dqyx, Sp_112900_htfa, Sp_112970_woow, Sp_112980_qanh, Sp_113000_pkix, Sp_113020_udyh, Sp_113030_tjry, Sp_113040_todq, Sp_113050_fieh, Sp_113060_nsnx, Sp_113070_etai, Sp_113100_hhwz, Sp_113160_gszh,
Sp_113170_cfim, Sp_113200_cqda, Sp_113211z4299, Sp_113220_mmoe, Sp_113280_jqcd, Sp_113290_mqmf, Sp_113300_iifd, Sp_113320_qzou, Sp_113371z4307, Sp_113380_ptjp, Sp_113420_dgcu, Sp_113540_japs, Sp_113570_izqf, Sp_113650_cdgo, Sp_113660_ymnm, Sp_113670_yrmq, Sp_113710_whrs, Sp_113751z4320, Sp_113790_nedo, Sp_113820_duzc, Sp_113940_dhga, Sp_113950_ukgh, Sp_114010_uhnk, Sp_114020_guik, Sp_114050_ukhu,
Sp_114061z4328, Sp_114090_suys, Sp_114100_dtwd, Sp_114200_ssiw, Sp_114201z4330, Sp_114230_rags, Sp_114280_igrk, Sp_114300_yudc, Sp_114330_fgzz, Sp_114410_qyok, Sp_114421z4340, Sp_114450_yraj, Sp_114490_nfoo, Sp_114510_aqfg, Sp_114511z4348, Sp_114570_sqfp, Sp_114680_uppe, Sp_114720_yfgc, Sp_114760_ghhw, Sp_114810_ejun, Sp_114820_izqp, Sp_114830_eqga, Sp_114850_eygm, Sp_114961z4380, Sp_114970_osyf,
Sp_114980_rxoy, Sp_115001z4384, Sp_115010_emih, Sp_115050_csnj, Sp_115070_wkmp, Sp_115120_pxcs, Sp_115130_uqnn, Sp_115180_hcus, Sp_115210_owps, Sp_115250_zyyj, Sp_115350_tuto, Sp_115400_zfso, Sp_115420_ztky, Sp_115460_rynk, Sp_115470_qqho, Sp_115510_ncir, Sp_115560_nwpp, Sp_115610_qwhk, Sp_115631z4405, Sp_115730_uyfu, Sp_115740_aqaa, Sp_115750_oigj, Sp_115760_hjrn, Sp_115800_echy, Sp_115820_tjmy,
Sp_115830_zrdi, Sp_115850_zkuu, Sp_115960_mjjo, Sp_115970_uars, Sp_116000_pqax, Sp_116010_dixi, Sp_116080_xjrc, Sp_116090_udts, Sp_116110_dayf, Sp_116141z4417, Sp_116210_xnuh, Sp_116230_xspj, Sp_116250_ujam, Sp_116260_smyd, Sp_116300_jhfo, Sp_116310_qchc, Sp_116410_qfyx, Sp_116420_qnkp, Sp_116480_kjax, Sp_116510_grgg, Sp_116590_nkep, Sp_116600_zxsp, Sp_116610_xkqr, Sp_116740_jney, Sp_116770_jzyt,
Sp_116790_tknq, Sp_116890_qhxh, Sp_116920_idhr, Sp_116930_qxzg, Sp_116931z4452, Sp_116941z4454, Sp_116950_sjeq, Sp_116990_xiqm, Sp_117010_hejy, Sp_117040_fhpe, Sp_117050_ddzp, Sp_117080_duzf, Sp_117100_ogmw, Sp_117201z4465, Sp_117460_pheh, Sp_117480_yakg, Sp_117490_wiii, Sp_117560_andy, Sp_117570_tude, Sp_117600_uffo, Sp_117601z4468, Sp_117660_nyhg, Sp_117661z4478, Sp_117670_ndhh, Sp_117680_nksr,
Sp_117690_tkxp, Sp_117700_jczg, Sp_117730_rkah, Sp_117760_mxmy, Sp_117770_xtem, Sp_117780_dsah, Sp_117811z4482, Sp_117880_adfp, Sp_117900_iiai, Sp_117910_dfwo, Sp_117930_mcdr, Sp_117931z4486, Sp_117960_tgio, Sp_117980_qkut, Sp_118030_udan, Sp_118050_goca, Sp_118060_xicc, Sp_118090_jpqo, Sp_118240_drge, Sp_118250_uryz, Sp_118300_cczt, Sp_118320_jewu, Sp_118330_asnk, Sp_118340_wapr, Sp_118350_ahaq,
Sp_118360_maru, Sp_118390_tpsd, Sp_118410_yqag, Sp_118460_hzpf, Sp_118540_mafx, Sp_118550_yigm, Sp_118580_jikn, Sp_118600_oacq, Sp_118650_kdkw, Sp_118680_zrzf, Sp_118750_mxnk, Sp_118760_kgqs, Sp_118761z4516, Sp_118770_kxzo, Sp_118800_spru, Sp_118880_focy, Sp_118951z4518, Sp_118951z4519, Sp_118960_oopn, Sp_118990_nwjh, Sp_119080_djcr, Sp_119081z4523, Sp_119090_mmzn, Sp_119110_ojqj, Sp_119160_kgau,
Sp_119200_ujph, Sp_119220_rocq, Sp_119250_snhn, Sp_119260_kdud, Sp_119270_kfxo, Sp_119300_uuyi, Sp_119340_ezrz, Sp_119371z4535, Sp_119400_ujof, Sp_119410_qnct, Sp_119430_qohq, Sp_119450_oaqq, Sp_119480_cxqc, Sp_119490_edgw, Sp_119500_itai, Sp_119560_zfdg, Sp_119570_uyje, Sp_119580_rgms, Sp_119600_uxeo, Sp_119640_pism, Sp_119670_aprr, Sp_119740_giyx, Sp_119751z4556, Sp_119830_cgak, Sp_119850_pwwm,
Sp_119900_wsxp, Sp_119940_douu, Sp_119970_dehy, Sp_120131z4572, Sp_120131z4574, Sp_120190_wezk, Sp_120330_pqur, Sp_120360_waqr, Sp_120490_xjpd, Sp_120560_wjhf, Sp_120620_hgom, Sp_120640_cpwz, Sp_120690_miqd, Sp_120760_qhdf, Sp_120770_ypdq, Sp_120790_aqgw, Sp_120820_pqwt, Sp_120830_ztgr, Sp_120880_ciak, Sp_120881z4598, Sp_120940_tnkd, Sp_120960_fytt, Sp_120970_zuxr, Sp_121030_xrsj, Sp_121100_wxyi,
Sp_121110_dmmz, Sp_121140_dddi, Sp_121190_ouox, Sp_121220_xmqe, Sp_121240_fhqe, Sp_121280_ycrx, Sp_121310_uhco, Sp_121420_npjq, Sp_121530_ehmt, Sp_121540_iitg, Sp_121550_jwro, Sp_121570_kyyp, Sp_121600_fyyw, Sp_121660_xigp, Sp_121730_ewts, Sp_121760_weju, Sp_121780_ueai, Sp_121800_mdna, Sp_121810_rhnw, Sp_121830_hdjh, Sp_121900_caha, Sp_121990_nsuh, Sp_122030_tfpa, Sp_122060_wnyj, Sp_122061z4627,
Sp_122070_ecfu, Sp_122080_dorf, Sp_122150_uzgf, Sp_122160_fiaq, Sp_122190_ptiy, Sp_122211z4632, Sp_122221z4635, Sp_122270_jskn, Sp_122290_zewh, Sp_122351z4646, Sp_122360_dtqq, Sp_122420_mrfn, Sp_122430_axzn, Sp_122450_neft, Sp_122470_zysp, Sp_122511z4651, Sp_122530_hgzi, Sp_122611z4656, Sp_122690_sudu, Sp_122700_knyk, Sp_122711z4661, Sp_122730_oray, Sp_122760_zefi, Sp_122781z4665, Sp_122810_nkju,
Sp_122880_hzxs, Sp_122920_cxtc, Sp_122930_yiyh, Sp_122940_qtgs, Sp_122950_wqyr, Sp_122960_mqcz, Sp_123070_uudr, Sp_123140_ronx, Sp_123170_qfox, Sp_123180_rmoz, Sp_123190_gjxz, Sp_123200_dhgj, Sp_123220_fwfi, Sp_123230_hqfh, Sp_123240_zqno, Sp_123241z4680, Sp_123250_tkjd, Sp_123270_cugt, Sp_123290_xokj, Sp_123310_nyzo, Sp_123350_gdgu, Sp_123360_nazs, Sp_123410_yzjz, Sp_123440_ufpd, Sp_123510_quwg,
Sp_123520_tyra, Sp_123531z4691, Sp_123560_nifm, Sp_123630_qosm, Sp_123680_yqam, Sp_123750_cgwi, Sp_123810_twmu, Sp_123840_tmnr, Sp_123860_woyu, Sp_123970_zyci, Sp_123980_kypd, Sp_124040_gyxo, Sp_124050_tkdo, Sp_124070_pfow, Sp_124080_cxau, Sp_124110_qnop, Sp_124220_iqty, Sp_124250_yknj, Sp_124280_rejo, Sp_124310_jtkp, Sp_124350_msza, Sp_124380_megg, Sp_124391z4709, Sp_124480_fggd, Sp_124500_fxms,
Sp_124511z4715, Sp_124530_zaya, Sp_124550_eeto, Sp_124580_ciwe, Sp_124590_ozne, Sp_124600_suxx, Sp_124640_jstu, Sp_124710_adhs, Sp_124730_ftyx, Sp_124790_idzk, Sp_124850_frjc, Sp_124920_nzan, Sp_124921z4727, Sp_124940_ypnz, Sp_125100_ecrz, Sp_125160_wksq, Sp_125190_hnqh, Sp_125240_tjaw, Sp_125260_gshw, Sp_125410_dxqh, Sp_125440_indc, Sp_125510_edeh, Sp_125590_osmk, Sp_125591z4755, Sp_125600_ppoa,
Sp_125641z4761, Sp_125690_dmoo, Sp_125700_mqoc, Sp_125760_aumf, Sp_125950_zron, Sp_126010_wjpn, Sp_126040_zsog, Sp_126060_itqi, Sp_126070_ofpz, Sp_126140_wspn, Sp_126180_pazp, Sp_126220_goei, Sp_126230_mwhz, Sp_126231z4787, Sp_126240_mjta, Sp_126280_jwdi, Sp_126330_ypqg, Sp_126370_jrrz, Sp_126390_geoo, Sp_126400_qrzh, Sp_126460_scnx, Sp_126461z4800, Sp_126490_rahu, Sp_126531z4806, Sp_126580_aqwt,
Sp_126590_gogi, Sp_126700_reat, Sp_126770_qxxj, Sp_126780_afxu, Sp_126790_tkqz, Sp_126840_gnyw, Sp_126870_rqyz, Sp_126940_cnjk, Sp_126950_zaup, Sp_126980_yqyc, Sp_127060_fswk, Sp_127080_qjyg, Sp_127140_amku, Sp_127230_uqte, Sp_127240_njuc, Sp_127261z4834, Sp_127280_zign, Sp_127290_hems, Sp_127310_gpid, Sp_127340_gjsu, Sp_127360_xwcd, Sp_127430_hnpx, Sp_127460_pmfa, Sp_127500_ntro, Sp_127560_yhnx,
Sp_127580_ahqx, Sp_127600_wzit, Sp_127620_tjrk, Sp_127630_edhs, Sp_127650_nrid, Sp_127720_tdmc, Sp_127780_eerh, Sp_127791z4862, Sp_127800_khnj, Sp_127850_qquk, Sp_127880_hwdi, Sp_127930_wgty, Sp_127980_jyqy, Sp_128070_catg, Sp_128080_kicc, Sp_128110_rpkw, Sp_128120_imok, Sp_128130_kytz, Sp_128170_kurc, Sp_128210_qgus, Sp_128251z4875, Sp_128270_mifq, Sp_128290_dooy, Sp_128340_jksw, Sp_128400_snaz,
Sp_128410_rruj, Sp_128541z4886, Sp_128600_qqdu, Sp_128620_xmrg, Sp_128630_mwiw, Sp_128720_faon, Sp_128800_guxj, Sp_128810_xxhp, Sp_128820_akhz, Sp_128870_ufjj, Sp_128950_kjrn, Sp_128990_eikk, Sp_129030_mmca, Sp_129060_eoej, Sp_129120_exgt, Sp_129130_upzh, Sp_129200_pgja, Sp_129210_pkck, Sp_129220_gqpn, Sp_129230_kfek, Sp_129250_tgcx, Sp_129350_zhuh, Sp_129430_ckye, Sp_129440_pdgq, Sp_129490_udou,
Sp_129520_zhzz, Sp_129560_ytqz, Sp_129580_ithw, Sp_129590_ygxx, Sp_129640_tzyq, Sp_129670_igyd, Sp_129770_rftz, Sp_129780_mqqe, Sp_129810_xwxh, Sp_129820_osso, Sp_129840_zhmt, Sp_129900_duru, Sp_129910_jhqs, Sp_129980_ymrd, Sp_130010_hgyk, Sp_130020_rokd, Sp_130050_zqud, Sp_130060_scqo, Sp_130070_ygej, Sp_130100_iffg, Sp_130120_mknp, Sp_130160_wwro, Sp_130190_guow, Sp_130210_jpjr, Sp_130220_kdkt,
Sp_130330_tsop, Sp_130370_egdr, Sp_130400_fokr, Sp_130450_ryod, Sp_130460_awwf, Sp_130540_grkd, Sp_130550_akce, Sp_130580_hhst, Sp_130590_atax, Sp_130650_epkq, Sp_130670_nnsj, Sp_130740_oyfd, Sp_130770_texf, Sp_130870_ghtk, Sp_130920_unoq, Sp_130930_oqcm, Sp_130950_yqhm, Sp_130990_pjrm, Sp_131000_jnxq, Sp_131110_egrp, Sp_131140_gpfq, Sp_131240_gwii, Sp_131280_urwg, Sp_131310_prmh, Sp_131360_doyg,
Sp_131390_zfsi, Sp_131430_wjyw, Sp_131480_race, Sp_131540_ypwt, Sp_131580_yrmf, Sp_131620_sdfc, Sp_131700_ptos, Sp_131760_sruw, Sp_131790_egqx, Sp_131850_sfij, Sp_131870_cuad, Sp_131880_ruyo, Sp_131900_humj, Sp_131921z5030, Sp_132030_mqfa, Sp_132040_kcwz, Sp_132081z5036, Sp_132081z5037, Sp_132120_iify, Sp_132130_aueq, Sp_132131z5040, Sp_132171z5043, Sp_132181z5044, Sp_132190_fhmy, Sp_132210_nxcg,
Sp_132240_hndf, Sp_132270_dise, Sp_132280_cdhh, Sp_132290_iexy, Sp_132330_grxk, Sp_132411z5050, Sp_132420_qoia, Sp_132460_azyr, Sp_132490_uwop, Sp_132510_stum, Sp_132531z5052, Sp_132580_ksmj, Sp_132590_yjgf, Sp_132690_fmwh, Sp_132700_hwdr, Sp_132721z5059, Sp_132721z5060, Sp_132760_iygd, Sp_132770_zpjm, Sp_132830_pyxr, Sp_132930_yeqp, Sp_132970_erkt, Sp_133020_kcxs, Sp_133040_zewt, Sp_133050_mfie,
Sp_133070_skna, Sp_133080_xgkz, Sp_133090_xaye, Sp_133100_zasx, Sp_133160_hmxi, Sp_133220_ytmt, Sp_133271z5084, Sp_133280_ntuf, Sp_133350_cexk, Sp_133400_eehd, Sp_133401z5094, Sp_133460_zrjf, Sp_133470_sach, Sp_133480_zjjc, Sp_133500_qozt, Sp_133520_azxe, Sp_133560_dkuj, Sp_133600_jtwc, Sp_133610_ndak, Sp_133660_yhoh, Sp_133730_dujk, Sp_133741z5101, Sp_133800_qfzn, Sp_133830_rtrk, Sp_133850_jska,
Sp_133880_nmnw, Sp_133900_oupd, Sp_133980_jnif, Sp_133990_fywt, Sp_134000_joqi, Sp_134030_mpax, Sp_134050_cxax, Sp_134080_qqoi, Sp_134130_zacg, Sp_134210_dqfa, Sp_134221z5130, Sp_134240_azpm, Sp_134310_tffg, Sp_134340_qgtr, Sp_134370_rrxp, Sp_134400_ttfn, Sp_134410_idqf, Sp_134430_zehg, Sp_134440_dfct, Sp_134490_gtpd, Sp_134510_iayu, Sp_134520_yrdk, Sp_134600_mjky, Sp_134610_ynre, Sp_134620_xqhi,
Sp_134630_smat, Sp_134650_ghon, Sp_134700_dxur, Sp_134710_aaft, Sp_134720_uuxp, Sp_134870_qgwm, Sp_134880_epyd, Sp_134920_hygk, Sp_134990_htfp, Sp_135020_cynx, Sp_135021z5151, Sp_135070_prdn, Sp_135120_dzey, Sp_135210_xweq, Sp_135260_arqz, Sp_135270_rdyn, Sp_135290_fmfy, Sp_135350_msmj, Sp_135380_jduw, Sp_135410_uier, Sp_135430_etka, Sp_135520_mahn, Sp_135550_cusi, Sp_135570_aqht, Sp_135611z5167,
Sp_135670_kuxa, Sp_135720_fkgr, Sp_135740_nout, Sp_135760_zuff, Sp_135881z5176, Sp_135890_jdtt, Sp_135910_ujqd, Sp_135950_nqsi, Sp_135960_kcru, Sp_136070_fjio, Sp_136080_ncyu, Sp_136090_shge, Sp_136140_pdno, Sp_136170_sfye, Sp_136200_jmno, Sp_136250_rjcy, Sp_136271z5200, Sp_136320_erck, Sp_136410_ewhe, Sp_136411z5202, Sp_136470_sdyc, Sp_136480_zeuc, Sp_136510_fmux, Sp_136531z5211, Sp_136531z5213,
Sp_136540_cxet, Sp_136570_peio, Sp_136620_nhij, Sp_136631z5218, Sp_136700_qjet, Sp_136710_rgay, Sp_136721z5220, Sp_136730_qjds, Sp_136790_szgo, Sp_136810_pddp, Sp_136820_whpq, Sp_136910_mzgg, Sp_136960_groi, Sp_136980_atmn, Sp_137020_sopa, Sp_137030_mdqp, Sp_137050_hjjp, Sp_137060_gcsr, Sp_137080_andg, Sp_137110_eznw, Sp_137121z5239, Sp_137130_gqny, Sp_137140_hwdx, Sp_137151z5246, Sp_137160_ohsf,
Sp_137210_fnap, Sp_137250_nntk, Sp_137310_txms, Sp_137370_xjaa, Sp_137390_mtnq, Sp_137410_nzzi, Sp_137431z5257, Sp_137510_tqhn, Sp_137571z5261, Sp_137580_axmu, Sp_137630_cidx, Sp_137690_sfcg, Sp_137740_fygr, Sp_137770_wpdo, Sp_137780_ixmt, Sp_137910_urkj, Sp_137920_nxio, Sp_138020_nmwi, Sp_138130_szqy, Sp_138140_mzjd, Sp_138210_mznw, Sp_138211z5282, Sp_138220_udyu, Sp_138230_icjr, Sp_138240_tzkx,
Sp_138250_shyk, Sp_138330_kyfg, Sp_138350_ysim, Sp_138370_mcwt, Sp_138470_xhmi, Sp_138480_zwpz, Sp_138501z5298, Sp_138501z5300, Sp_138540_fcyy, Sp_138590_rfeg, Sp_138680_azhi, Sp_138740_tiym, Sp_138750_ogmo, Sp_138780_caur, Sp_138821z5309, Sp_138910_hxct, Sp_138940_ozhz, Sp_138960_mgjw, Sp_138990_pxco, Sp_139130_aoyu, Sp_139140_uryx, Sp_139150_rxqn, Sp_139181z5323, Sp_139190_hoet, Sp_139200_rjpw,
Sp_139210_aaht, Sp_139230_dzfy, Sp_139270_dhuj, Sp_139300_cpzh, Sp_139360_rmwp, Sp_139370_zzrs, Sp_139410_gjwd, Sp_139450_ckez, Sp_139470_giuw, Sp_139480_opwz, Sp_139570_pdin, Sp_139601z5338, Sp_139700_xiou, Sp_139830_zmqh, Sp_139860_twrq, Sp_139900_ipij, Sp_139930_anxo, Sp_139940_uhrf, Sp_139980_ffgr, Sp_139981z5365, Sp_140020_tjxe, Sp_140050_esaa, Sp_140120_arys, Sp_140170_aoiu, Sp_140180_aigd,
Sp_140260_tsnp, Sp_140290_xnje, Sp_140440_oyyc, Sp_140450_hemy, Sp_140540_dpqx, Sp_140570_niaf, Sp_140581z5413, Sp_140610_uefh, Sp_140630_ymey, Sp_140700_xzos, Sp_140760_sruj, Sp_140770_qysu, Sp_140790_ggkr, Sp_140820_ghne, Sp_140900_hiso, Sp_140910_hyga, Sp_140980_mtuj, Sp_140990_pemt, Sp_141010_fuhj, Sp_141020_ttrx, Sp_141110_tori, Sp_141111z5440, Sp_141160_urtg, Sp_141180_yzkx, Sp_141210_nttp,
Sp_141240_knqo, Sp_141300_rhdd, Sp_141350_wtum, Sp_141400_kxae, Sp_141410_ptsp, Sp_141430_opuk, Sp_141480_gkpn, Sp_141490_fukt, Sp_141540_ypaz, Sp_141541z5455, Sp_141550_dcsg, Sp_141590_nwcf, Sp_141600_ynim, Sp_141660_xgmx, Sp_141690_ynjy, Sp_141760_xdqo, Sp_141761z5459, Sp_141790_icoa, Sp_141821z5461, Sp_141860_isyu, Sp_141930_xrmq, Sp_141940_sptx, Sp_141950_ckmy, Sp_141970_wmro, Sp_141980_crtc,
Sp_142050_zkfi, Sp_142060_eryj, Sp_142070_gnaq, Sp_142140_pnam, Sp_142160_eakf, Sp_142190_roze, Sp_142210_htyz, Sp_142241z5473, Sp_142380_haxk, Sp_142391z5483, Sp_142430_pxcz, Sp_142470_mdzt, Sp_142490_xohg, Sp_142500_hdnt, Sp_142510_wegu, Sp_142520_wrft, Sp_142550_rptp, Sp_142560_cgix, Sp_142590_wmne, Sp_142650_seid, Sp_142670_iwzg, Sp_142681z5498, Sp_142760_aosr, Sp_142830_cdpz, Sp_142890_fkof,
Sp_142910_szhz, Sp_142940_sgsz, Sp_142980_wtci, Sp_143060_ioea, Sp_143070_nreh, Sp_143090_nopy, Sp_143110_zjzn, Sp_143140_pysm, Sp_143210_qprc, Sp_143230_xujk, Sp_143330_tiqr, Sp_143360_rjhc, Sp_143381z5528, Sp_143381z5536, Sp_143430_tffn, Sp_143510_urct, Sp_143520_thhm, Sp_143570_pccr, Sp_143590_kekt, Sp_143600_yyiw, Sp_143620_kntz, Sp_143710_tszc, Sp_143751z5548, Sp_143770_pqgp, Sp_143781z5551,
Sp_143831z5555, Sp_143840_host, Sp_143850_rzzi, Sp_143890_chgc, Sp_144090_ofmi, Sp_144100_tqeh, Sp_144131z5569, Sp_144140_rucw, Sp_144220_xoki, Sp_144230_dqjn, Sp_144240_shwn, Sp_144300_iwrp, Sp_144340_gfzg, Sp_144390_koki, Sp_144400_anzh, Sp_144450_kkce, Sp_144480_tind, Sp_144510_rsnf, Sp_144520_eeoh, Sp_144571z5602, Sp_144580_zaza, Sp_144590_rgox, Sp_144610_yxzy, Sp_144660_dxgs, Sp_144690_tuqz,
Sp_144730_qoik, Sp_144790_iids, Sp_144800_meqc, Sp_144830_fcji, Sp_144840_adpq, Sp_144880_yhud, Sp_144881z5611, Sp_144890_hmgh, Sp_144930_rdxc, Sp_144971z5615, Sp_145010_hcpi, Sp_145020_xkqg, Sp_145190_eijs, Sp_145210_imoj, Sp_145400_cipa, Sp_145410_nkfd, Sp_145460_xzes, Sp_145490_ghad, Sp_145530_uwyo, Sp_145550_aqxs, Sp_145570_srah, Sp_145590_hski, Sp_145591z5645, Sp_145621z5647, Sp_145630_wzhh,
Sp_145671z5650, Sp_145680_xtns, Sp_145760_gjtz, Sp_145770_caao, Sp_145810_ajth, Sp_145970_kxpo, Sp_145980_mkuk, Sp_146010_ajes, Sp_146080_uigj, Sp_146150_zkdp, Sp_146210_zipj, Sp_146220_rfxa, Sp_146231z5680, Sp_146280_zorx, Sp_146330_cnay, Sp_146420_grpn, Sp_146440_ypzn, Sp_146450_cexc, Sp_146461z5694, Sp_146521z5698, Sp_146560_hfna, Sp_146600_fyaj, Sp_146620_qdgi, Sp_146640_yyms, Sp_146660_fkwk,
Sp_146661z5704, Sp_146670_yhtf, Sp_146750_kjqn, Sp_146780_rdhr, Sp_146800_qrzf, Sp_146810_zkhi, Sp_146870_difr, Sp_146931z5717, Sp_146970_yukj, Sp_146980_deqq, Sp_147070_izwg, Sp_147080_pwrq, Sp_147100_oceg, Sp_147150_ehsq, Sp_147170_jsws, Sp_147200_ygnx, Sp_147230_cjxj, Sp_147280_qgff, Sp_147300_ndrx, Sp_147301z5739, Sp_147370_fpjj, Sp_147380_ugyc, Sp_147381z5744, Sp_147390_mncm, Sp_147391z5746,
Sp_147410_iwms, Sp_147411z5747, Sp_147430_jceo, Sp_147490_xwhf, Sp_147510_ykzu, Sp_147570_gdoz, Sp_147610_afrj, Sp_147620_cptg, Sp_147640_tjrf, Sp_147690_khzk, Sp_147740_dmxi, Sp_147780_eich, Sp_147830_pjid, Sp_147850_frsz, Sp_147870_uxtc, Sp_147890_hkug, Sp_147950_jddo, Sp_148000_fqqo, Sp_148080_dyqr, Sp_148150_onow, Sp_148211z5773, Sp_148270_soxi, Sp_148320_zxus, Sp_148340_ujzd, Sp_148390_zpqt,
Sp_148420_nauw, Sp_148430_tqjw, Sp_148460_rgzo, Sp_148520_mrgi, Sp_148590_gofh, Sp_148600_qtyy, Sp_148620_skai, Sp_148650_rufr, Sp_148690_xaog, Sp_148700_krxx, Sp_148710_wzyq, Sp_148780_cmse, Sp_148791z5832, Sp_148820_ajix, Sp_148841z5833, Sp_148910_zkfn, Sp_148920_audr, Sp_148940_zkrh, Sp_148950_tuie, Sp_148970_rkyg, Sp_148980_gmnt, Sp_148990_xatp, Sp_149050_pugj, Sp_149080_zjue, Sp_149120_xizk,
Sp_149190_fqfk, Sp_149231z5857, Sp_149320_znor, Sp_149330_sqtd, Sp_149380_imeq, Sp_149390_nywk, Sp_149411z5867, Sp_149420_iuzk, Sp_149660_kfgw, Sp_149670_accz, Sp_149690_aoya, Sp_149710_arqj, Sp_149760_igxo, Sp_149800_prfg, Sp_149801z5891, Sp_149820_edoq, Sp_149890_kpam, Sp_149910_ejzk, Sp_149920_tczp, Sp_149960_ritg, Sp_149980_omsg, Sp_149991z5897, Sp_150020_pmzx, Sp_150031z5899, Sp_150050_fema,
Sp_150070_enwy, Sp_150081z5901, Sp_150100_jjou, Sp_150160_xerk, Sp_150200_gxps, Sp_150240_cwsw, Sp_150271z5907, Sp_150290_xmga, Sp_150311z5915, Sp_150330_mkak, Sp_150340_qnss, Sp_150400_daok, Sp_150410_fkag, Sp_150420_qimd, Sp_150440_qycf, Sp_150610_iwud, Sp_150670_anhd, Sp_150730_whug, Sp_150790_whuc, Sp_150810_jmto, Sp_150900_ytip, Sp_150910_yrqo, Sp_150950_wgop, Sp_150970_zxfo, Sp_151040_gujt,
Sp_151100_nsgg, Sp_151130_oaky, Sp_151160_hmof, Sp_151260_tzpw, Sp_151270_zjtj, Sp_151280_edck, Sp_151290_rcxy, Sp_151300_ckoz, Sp_151330_ftci, Sp_151340_smoh, Sp_151500_qqkn, Sp_151510_jeyc, Sp_151610_gfws, Sp_151661z5965, Sp_151670_uxhm, Sp_151740_sqos, Sp_151760_yzsq, Sp_151840_riyp, Sp_151880_payx, Sp_151890_yiuc, Sp_151900_xqch, Sp_151990_chpm, Sp_152000_dmwu, Sp_152050_iwem, Sp_152060_jwpy,
Sp_152090_niei, Sp_152190_htpr, Sp_152230_cmxt, Sp_152250_jsai, Sp_152260_fcfk, Sp_152290_rgjf, Sp_152310_iezi, Sp_152351z6014, Sp_152420_xept, Sp_152460_apwm, Sp_152530_peyz, Sp_152550_ygje, Sp_152560_ymhk, Sp_152570_trzn, Sp_152580_qpzj, Sp_152590_mfcu, Sp_152660_umdn, Sp_152670_xcyk, Sp_152710_szem, Sp_152720_zmkk, Sp_152760_uojq, Sp_152840_xuzy, Sp_152940_amqi, Sp_153001z6038, Sp_153010_pnqr,
Sp_153040_ccns, Sp_153070_qwdp, Sp_153130_ofuz, Sp_153140_hyix, Sp_153150_ecyn, Sp_153170_cpzc, Sp_153180_ezio, Sp_153200_ahhr, Sp_153250_zfic, Sp_153280_twmo, Sp_153300_jfiq, Sp_153350_jxhx, Sp_153360_ghtj, Sp_153370_kfez, Sp_153410_nkif, Sp_153420_qham, Sp_153430_zjoi, Sp_153461z6054, Sp_153480_qkxk, Sp_153490_czwr, Sp_153580_pjej, Sp_153600_cpgi, Sp_153660_ykfy, Sp_153770_rpfo, Sp_153830_rdqx,
Sp_153850_awoq, Sp_153880_ohtg, Sp_153890_npks, Sp_153910_xqxa, Sp_153921z6082, Sp_153990_uwnm, Sp_154140_gatn, Sp_154180_yrwi, Sp_154181z6100, Sp_154210_azqs, Sp_154270_zice, Sp_154330_utxu, Sp_154350_nupk, Sp_154380_osza, Sp_154450_pjhm, Sp_154460_scmx, Sp_154480_cedf, Sp_154491z6114, Sp_154491z6115, Sp_154500_answ, Sp_154510_jzpq, Sp_154620_yoto, Sp_154680_gsjt, Sp_154730_oyuy, Sp_154741z6121,
Sp_154750_xahi, Sp_154770_owzx, Sp_154780_morm, Sp_154811z6122, Sp_154900_ncwg, Sp_154910_sums, Sp_154911z6171, Sp_154950_wzqf, Sp_154970_pked, Sp_154990_zruk, Sp_155040_xiyt, Sp_155090_exzk, Sp_155100_myou, Sp_155110_mede, Sp_155130_gcco, Sp_155140_xpwe, Sp_155170_ikqn, Sp_155270_iufk, Sp_155330_rqps, Sp_155371z6199, Sp_155371z6200, Sp_155430_giok, Sp_155440_rdsy, Sp_155490_mgys, Sp_155530_uhsd,
Sp_155531z6204, Sp_155550_xfdr, Sp_155561z6205, Sp_155570_pcha, Sp_155650_djqj, Sp_155660_txed, Sp_155670_kaif, Sp_155690_sqcd, Sp_155710_uapr, Sp_155730_itzi, Sp_155820_caso, Sp_155840_oxhx, Sp_155860_sged, Sp_155910_whci, Sp_156090_qzmp, Sp_156110_zepi, Sp_156131z6280, Sp_156140_eqhq, Sp_156260_ykhw, Sp_156300_rakg, Sp_156330_ptoi, Sp_156350_gpxp, Sp_156390_kchz, Sp_156400_mhyy, Sp_156420_nqee,
Sp_156450_izyj, Sp_156530_jfmn, Sp_156550_oefn, Sp_156560_qfuz, Sp_156650_hjyx, Sp_156700_cpow, Sp_156730_dnft, Sp_156771z6297, Sp_156810_crxn, Sp_156850_htiq, Sp_156880_nwey, Sp_156890_nmtd, Sp_156901z6306, Sp_157011z6313, Sp_157020_ywzh, Sp_157040_pzdo, Sp_157051z6316, Sp_157060_qjtp, Sp_157070_pyrh, Sp_157110_zdeg, Sp_157120_dufx, Sp_157211z6327, Sp_157220_paat, Sp_157240_ixnx, Sp_157261z6329,
Sp_157270_hzna, Sp_157301z6332, Sp_157370_hacp, Sp_157450_goda, Sp_157520_qicq, Sp_157540_unnj, Sp_157740_wtoo, Sp_157790_eqma, Sp_157820_iamy, Sp_157840_xnrs, Sp_157901z6420, Sp_157920_tyfq, Sp_157940_acdw, Sp_157960_prmu, Sp_158020_takp, Sp_158040_zgyx, Sp_158060_yjfk, Sp_158100_szrw, Sp_158110_cxfz, Sp_158140_zshu, Sp_158160_infi, Sp_158190_htss, Sp_158230_ruwk, Sp_158250_mgse, Sp_158280_hxrm,
Sp_158351z6441, Sp_158420_honm, Sp_158490_onte, Sp_158560_jaoq, Sp_158590_ykrn, Sp_158600_thpe, Sp_158610_qtwg, Sp_158640_wsok, Sp_158650_pwzk, Sp_158660_wokp, Sp_158670_arnr, Sp_158680_azdy, Sp_158710_qpzz, Sp_158770_ugje, Sp_158811z6507, Sp_158880_mnyn, Sp_158940_nyko, Sp_158941z6513, Sp_158950_keot, Sp_158951z6515, Sp_159030_tmun, Sp_159050_jowg, Sp_159131z6526, Sp_159310_hzzd, Sp_159350_fmrp,
Sp_159380_hemo, Sp_159430_qxpp, Sp_159440_mytr, Sp_159460_mhwo, Sp_159550_tcsw, Sp_159580_xikd, Sp_159581z6541, Sp_159610_ppdi, Sp_159650_hjep, Sp_159690_mdsd, Sp_159760_yzzj, Sp_159810_nekk, Sp_159820_uihe, Sp_159840_daft, Sp_159850_mkkq, Sp_159851z6560, Sp_159860_pync, Sp_159880_aaqf, Sp_159890_uece, Sp_159920_dhsn, Sp_159921z6568, Sp_159960_fdyj, Sp_160010_fmmg, Sp_160061z6574, Sp_160140_egdw,
Sp_160230_cxzg, Sp_160260_cegg, Sp_160270_xkmw, Sp_160280_ongy, Sp_160341z6594, Sp_160350_mjtg, Sp_160470_gguo, Sp_160480_xhte, Sp_160500_uhyk, Sp_160510_jood, Sp_160540_xdhq, Sp_160550_wuoe, Sp_160620_cukw, Sp_160671z6620, Sp_160721z6625, Sp_160760_mswa, Sp_160770_xczo, Sp_160820_yjqt, Sp_160880_quaw, Sp_160950_paof, Sp_160970_kwaq, Sp_160990_pjms, Sp_161010_ncqs, Sp_161040_kfwm, Sp_161150_jsgc,
Sp_161190_mfua, Sp_161220_tqgy, Sp_161320_exhj, Sp_161360_ixfe, Sp_161361z6654, Sp_161370_jpud, Sp_161450_kufs, Sp_161460_yazc, Sp_161481z6655, Sp_161500_sswc, Sp_161550_iucq, Sp_161560_hfos, Sp_161611z6661, Sp_161651z6664, Sp_161661z6665, Sp_161730_oeip, Sp_161780_fmti, Sp_161790_tpxd, Sp_161880_ufpa, Sp_161930_traq, Sp_162000_idqy, Sp_162180_puzn, Sp_162230_duyh, Sp_162280_gqek, Sp_162330_ynwt,
Sp_162370_wwur, Sp_162380_oisd, Sp_162390_snqy, Sp_162410_ishd, Sp_162530_rrfg, Sp_162570_wwig, Sp_162600_iwow, Sp_162670_hzuh, Sp_162671z6703, Sp_162680_grhq, Sp_162700_tyur, Sp_162720_thmz, Sp_162730_dyzp, Sp_162740_dgrf, Sp_162750_qchk, Sp_162760_nuus, Sp_162780_wnhn, Sp_162870_qkuu, Sp_162900_xhtp, Sp_162921z6723, Sp_162940_ikda, Sp_162941z6727, Sp_162950_fgku, Sp_162971z6728, Sp_162971z6732
